TRNA-queuosine biosynthesis in Rickettsia argasii T170-B

Class: tRNA modification. Proteins placed by automatic annotation (unreviewed entries).

Member: preQ1 synthase (EC 1.7.1.13). Genes: queF (RAT170B_1433, A0A0F3RD55)
  7-aminomethyl-7-carbaguanine + 2 NADP(+) = 7-cyano-7-carbaguanine + 2 NADPH + 3 H(+) [RHEA:13409]
Member: tRNA-guanosine(34) preQ1 transglycosylase (EC 2.4.2.29). Genes: tgt (RAT170B_0604, A0A0F3RI79)
  7-aminomethyl-7-carbaguanine + guanosine(34) in tRNA = 7-aminomethyl-7-carbaguanosine(34) in tRNA + guanine [RHEA:24104]
Member: S-adenosylmethionine:tRNA ribosyltransferase-isomerase (EC 2.4.99.17). Genes: queA (RAT170B_0197, A0A0F3RG10)
  7-aminomethyl-7-carbaguanosine(34) in tRNA + S-adenosyl-L-methionine = epoxyqueuosine(34) in tRNA + adenine + L-methionine + 2 H(+) [RHEA:32155]
Member: epoxyqueuosine reductase (EC 1.17.99.6). Genes: queH (RAT170B_0968, A0A0F3RF81)
  epoxyqueuosine(34) in tRNA + AH2 = queuosine(34) in tRNA + A + H2O [RHEA:32159]
